Organism: Desulfatibacillum alkenivorans DSM 16219. Proteins placed by automatic annotation (unreviewed entries).

Other members. Genes: SAMN02745216_00969 (A0A1M6GCB9)

Pathway: phosphatidylglycerol biosynthesis (phospholipid metabolism) in Desulfatibacillum alkenivorans DSM 16219.
